Aminobenzoate degradation in Christensenella intestinihominis
Subsystem of 1851429.3 (emmamglass/ProbioticsAndWomensHealth), a genome-scale metabolic model of Christensenella intestinihominis. It holds 4 reactions and 7 genes.
The model file names no subsystems; reactions are grouped by the subsystem or pathway that their identifiers have in BiGG, VMH, KEGG or MetaCyc, so a group may be only a fragment of its pathway.
Gene identifiers with a prefix, such as phr:C6569_00880, appear to be sequence matches in KEGG and can belong to other species.

1. vanillin:NAD oxidoreductase (rxn03969_c), EC 1.2.1.67
   Vanillin + H2O + NAD <=> Vanillate + NADH + 2 H+  (cytosol)
   Genes: phr:C6569_00880 or pstg:E8M01_18255

2. Acylamide aminohydrolase (rxn03869_c), EC 3.5.1.4
   Benzamide + H2O => Benzoate + NH3  (cytosol)
   Genes: lagg:B0E33_10030 or mtai:Mtai_v1c08730 or vei:Veis_0353

3. Nitrile aminohydrolase (rxn03870_c), EC 3.5.5.1
   Cyanobenzene + 2 H2O <=> NH3 + Benzoate  (cytosol)
   Genes: lrs:PX52LOC_04805

4. 4-Nitrophenylphosphatase (rxn27618_c), EC 3.1.3.1, 3.1.3.2, 3.1.3.41
   4-Nitrophenyl phosphate + H2O <=> PNP + Phosphate  (cytosol)
   Genes: elm:ELI_0164

Genes: phr:C6569_00880, pstg:E8M01_18255, lagg:B0E33_10030, mtai:Mtai_v1c08730, vei:Veis_0353, lrs:PX52LOC_04805, elm:ELI_0164